# Cellular respiration > oxidative phosphorylation > NADH dehydrogenase complex > non-core modules > alpha subcomplex > component NDUFA8

Organism: Glycine max
Source: MapMan bin assignment (PLAZA 5.0)

Genes assigned to this bin (2):
- LOC100527561 (uncharacterized LOC100527561)
- LOC100527451 (uncharacterized LOC100527451)

Identifier: 2.4.1.4.1.7
Parent bin: Cellular respiration > oxidative phosphorylation > NADH dehydrogenase complex > non-core modules > alpha subcomplex
